RNA biosynthesis > organelle machinery > RNA polymerase activities > plastid-encoded RNA polymerase (PEP) complex > core components > core component RpoC1
Medicago truncatula, MapMan bin assignment (PLAZA 5.0)

Identifier: 15.6.1.2.1.3
Parent bin: RNA biosynthesis > organelle machinery > RNA polymerase activities > plastid-encoded RNA polymerase (PEP) complex > core components

Genes assigned to this bin (4):
Medtr3g062790, Medtr0002s0510, Medtr4g051130, Medtr3g062770
